C-type lectin receptors (CLRs)

Organism: Drosophila melanogaster
Source: Reactome R-DME-5621481; GO: stimulatory C-type lectin receptor signaling pathway (GO:0002223)

Inferred computationally, by protein orthology, from the curated human pathway; names of forms and residue numbers follow that pathway's proteins.

Evidence (PubMed): 19521399, 24330199

Parent pathway: Innate Immune System
Child pathways:
- CD209 (DC-SIGN) signaling
- CLEC7A (Dectin-1) signaling

Participating genes (sub-pathways included) (70): CG12069, CG31960, CG7656, CanA-14F, CanA1, CanB2, Cul1, Dif, IKKbeta, JIL-1, Lis-1, NFAT, Pak, Pak3, Pka-C1, Pka-C2, Pkcdelta, Pp2B-14D, Prosalpha1, Prosalpha2, Prosalpha3, Prosalpha4, Prosalpha4T1, Prosalpha4T2, Prosalpha5, Prosalpha6, Prosalpha7, Prosbeta1, Prosbeta2, Prosbeta3, Prosbeta4, Prosbeta5, Prosbeta7, Raf, Ras85D, Rel, RpL40, RpS27A, Rpn1, Rpn11, Rpn12, Rpn13, Rpn2, Rpn3, Rpn5, Rpn6, Rpn7, Rpn8, Rpn9, Rpt1, Rpt2, Rpt3, Rpt4, Rpt5, Rpt6, SkpA, TpnC25D, TpnC4, TpnC41C, TpnC47D, TpnC73F, Ubi-p5E, Ubi-p63E, azot, cact, dl, eff, key, nej, sl